# Protein homeostasis > proteolysis > metallopeptidase activities > aminopeptidase activities > M24-class methionyl aminopeptidase (MAP1)

Organism: Olea europaea
Source: MapMan bin assignment (PLAZA 5.0)

Genes assigned to this bin (2):
- Oeu004836.2
- Oeu050776.1

Identifier: 19.4.5.6.1
Parent bin: Protein homeostasis > proteolysis > metallopeptidase activities > aminopeptidase activities
